LPS core biosynthesis in Legionella longbeachae NSW150

Class: Bacterial outer membrane biogenesis. Proteins placed by automatic annotation (unreviewed entries).

Member: lipid IVA 3-deoxy-D-manno-octulosonic acid transferase (EC 2.4.99.12). Genes: kdtA (LLO_0556, D3HPS5)
  lipid IVA (E. coli) + CMP-3-deoxy-beta-D-manno-octulosonate = alpha-Kdo-(2->6)-lipid IVA (E. coli) + CMP + H(+) [RHEA:28066]
